# Galactose metabolism - Nostoc punctiforme
KEGG pathway npu00052
Organism: Nostoc punctiforme (Prokaryotes > Bacteria > Cyanobacteriota > Nostoc)
The steps and any description are KEGG's general ones. This genome's genes are matched to them by orthology.
Class: Metabolism > Carbohydrate metabolism

[UDP-Gal biosynthesis, Gal => UDP-Gal (module M00554, complete in this genome)]
(1) alpha-D-Galactose => alpha-D-Galactose 1-phosphate. ATP + alpha-D-Galactose <=> ADP + alpha-D-Galactose 1-phosphate (R01092, EC 2.7.1.6). Catalysed by galactokinase: Npun_F0213.
(2) alpha-D-Galactose 1-phosphate <=> UDP-alpha-D-galactose. UDP-glucose + alpha-D-Galactose 1-phosphate <=> D-Glucose 1-phosphate + UDP-alpha-D-galactose (R00955, EC 2.7.7.12). Catalysed by UDPglucose--hexose-1-phosphate uridylyltransferase: Npun_F0208.

[UDP-Galf biosynthesis, UDP-Glc => UDP-Galf (module M01004, complete in this genome)]
(1) UDP-glucose <=> UDP-alpha-D-galactose (R00291, EC 5.1.3.2). Catalysed by UDP-glucose 4-epimerase: Npun_F4853, Npun_F0222, Npun_R4141.
(2) UDP-alpha-D-galactose <=> UDP-alpha-D-galactofuranose (R00505, EC 5.4.99.9). Catalysed by UDP-galactopyranose mutase: Npun_F0220.

[Further reactions]
  D-Tagatose 6-phosphate <=> D-Tagatose 1,6-bisphosphate. D-Tagatose 6-phosphate + ATP <=> D-Tagatose 1,6-bisphosphate + ADP (R03236, EC 2.7.1.11). Catalysed by ATP-dependent phosphofructokinase / diphosphate-dependent phosphofructokinase: Npun_R0482.
  alpha-D-Glucose <=> alpha-D-Glucose 6-phosphate. ATP + alpha-D-Glucose <=> ADP + alpha-D-Glucose 6-phosphate (R01786, EC 2.7.1.2). Catalysed by glucokinase: Npun_R5075; glucokinase: Npun_R0329, Npun_R0668.
  Sucrose => D-Glucose + D-Fructose. Sucrose + H2O <=> D-Fructose + D-Glucose (R00801, EC 3.2.1.20). Catalysed by alpha-glucosidase: Npun_R2454.
  D-Glucose 1-phosphate <=> UDP-glucose. UTP + D-Glucose 1-phosphate <=> Diphosphate + UDP-glucose (R00289, EC 2.7.7.9). Catalysed by UTP--glucose-1-phosphate uridylyltransferase: Npun_F1146.

[Modules complete in this genome]
  UDP-Gal biosynthesis, Gal => UDP-Gal (M00554)
  UDP-Galf biosynthesis, UDP-Glc => UDP-Galf (M01004)
